L-cysteine biosynthesis in Sagittula marina

Class: Amino-acid biosynthesis. Proteins placed by automatic annotation (unreviewed entries).

Sub-pathway: L-cysteine from L-serine
Step 1 of 2: serine O-acetyltransferase (EC 2.3.1.30). Genes: GGQ68_001882 (A0A7W6GTS9)
  L-serine + acetyl-CoA = O-acetyl-L-serine + CoA [RHEA:24560]
